Organism: Shimia haliotis. Proteins placed by automatic annotation (unreviewed entries).

Member: anhydro-N-acetylmuramic acid kinase (EC 2.7.1.170). Genes: anmK (SAMN04488036_101914, A0A1I4BBH5)
  1,6-anhydro-N-acetyl-beta-muramate + ATP + H2O = N-acetyl-D-muramate 6-phosphate + ADP + H(+) [RHEA:24952]

Pathway: peptidoglycan recycling (cell wall biogenesis) in Shimia haliotis.
